A KEGG organism pathway
Organism: Vagococcus carniphilus (Prokaryotes > Bacteria > Bacilli > Vagococcus)
Derived from the reference map by orthology, which does not show that the pathway is active here.
Only part of this genome's gene assignments is listed here.

## Genes
pnp (H9L18_13105): polyribonucleotide nucleotidyltransferase [K00962; EC 2.7.7.8]
dnaB (H9L18_00690): replicative DNA helicase [K02314; EC 5.6.2.3]
H9L18_08105: DNA primase [K02316; EC 2.7.7.101]
polA (H9L18_08770): DNA polymerase I [K02335; EC 2.7.7.7]
dnaE (H9L18_07460): DNA polymerase III subunit alpha [K02337; EC 2.7.7.7]
dnaN (H9L18_00735): DNA polymerase III subunit beta [K02338; EC 2.7.7.7]
holA (H9L18_06855): DNA polymerase III subunit delta [K02340; EC 2.7.7.7]
H9L18_05580: DNA polymerase III subunit delta' [K02341; EC 2.7.7.7]
H9L18_05935: ribonuclease H-like domain-containing protein [K02342; EC 2.7.7.7]
H9L18_14205: 3'-5' exonuclease [K02342; EC 2.7.7.7]
dnaX (H9L18_05555): DNA polymerase III subunit gamma/tau [K02343; EC 2.7.7.7]
ssb (H9L18_00705): single-strand DNA-binding protein [K03111]
H9L18_06675: DNA topoisomerase 3 [K03169; EC 5.6.2.1]
H9L18_02645: AAA family ATPase [K03546]
ruvA (H9L18_02350): holliday junction DNA helicase RuvA [K03550]
ruvB (H9L18_02355): Holliday junction branch migration DNA helicase RuvB [K03551; EC 5.6.2.4]
recA (H9L18_02995): recombination protein RecA [K03553]
recX (H9L18_03955): regulatory protein [K03565]
H9L18_02915: ATP-dependent RecD-like DNA helicase [K03581; EC 3.1.11.5]
recO (H9L18_08070): DNA repair protein RecO (recombination protein O) [K03584]
recF (H9L18_00725): DNA replication and repair protein RecF [K03629]
recN (H9L18_03165): DNA repair protein RecN (Recombination protein N) [K03631]
recQ (H9L18_06075): DNA helicase RecQ [K03654; EC 5.6.2.4]
H9L18_07555: ATP-dependent DNA helicase RecQ [K03654; EC 5.6.2.4]
H9L18_00800: putative DNA binding domain-containing protein [K03655; EC 5.6.2.4]
recG (H9L18_01965): ATP-dependent DNA helicase RecG [K03655; EC 5.6.2.4]
pcrA (H9L18_08905): DNA helicase PcrA [K03657; EC 5.6.2.4]
recU (H9L18_09985): recombination protein U [K03700]
H9L18_06955: PolC-type DNA polymerase III [K03763; EC 2.7.7.7]
priA (H9L18_01810): primosomal protein N' [K04066; EC 5.6.2.4]
recR (H9L18_05565): recombination protein RecR [K06187]
recJ (H9L18_09530): single-stranded-DNA-specific exonuclease [K07462; EC 3.1.-.-]
dnaI (H9L18_08745): primosomal protein DnaI [K11144]
addA (H9L18_10120): helicase-exonuclease AddAB subunit AddA [K16898; EC 5.6.2.4, 3.1.-.-]
H9L18_10125: PD-(D/E)XK nuclease family protein [K16899; EC 5.6.2.4, 3.1.-.-]

This pathway is Homologous recombination - Vagococcus carniphilus.
KEGG pathway vcp03440
Class: Genetic Information Processing > Replication and repair
